# Cytoskeleton organisation > microfilament network > actin filament protein

Organism: Brassica rapa
Source: MapMan bin assignment (PLAZA 5.0)

Genes assigned to this bin (16):
BraA03t11317Z, BraA03t10486Z, BraA01t03648Z, BraA04t16294Z, BraA04t18358Z, BraA06t25172Z, BraA02t05002Z, BraA10t43742Z, BraA05t22520Z, BraA03t09771Z, BraA10t44816Z, BraA09t40135Z, BraA02t05795Z, BraA05t19799Z, BraA06t25642Z, BraA05t21925Z

Identifier: 20.2.1
Parent bin: Cytoskeleton organisation > microfilament network
